Folate biosynthesis - Weissella viridescens
KEGG pathway wvr00790
Organism: Weissella viridescens (Prokaryotes > Bacteria > Bacilli > Weissella)
Projected from a reference pathway through KEGG orthologs, so not all of it need apply to this organism.
Class: Metabolism > Metabolism of cofactors and vitamins

[Reactions]
* 7,8-Dihydroneopterin => 6-(Hydroxymethyl)-7,8-dihydropterin. 7,8-Dihydroneopterin <=> Glycolaldehyde + 6-(Hydroxymethyl)-7,8-dihydropterin (R03504, EC 4.1.2.25). Catalysed by 7,8-dihydroneopterin aldolase/epimerase/oxygenase: folB (IE337_04355).
* 6-(Hydroxymethyl)-7,8-dihydropterin => Dihydropteroate. 6-(Hydroxymethyl)-7,8-dihydropterin + 4-Aminobenzoate <=> Dihydropteroate + H2O (R03066, EC 2.5.1.15). Catalysed by dihydropteroate synthase: folP (IE337_04370).
* 6-Hydroxymethyl-7,8-dihydropterin diphosphate => Dihydropteroate. 6-Hydroxymethyl-7,8-dihydropterin diphosphate + 4-Aminobenzoate <=> Diphosphate + Dihydropteroate (R03067, EC 2.5.1.15). Catalysed by dihydropteroate synthase: folP.
* Dihydropteroate => Dihydrofolate. ATP + Dihydropteroate + L-Glutamate <=> ADP + Orthophosphate + Dihydrofolate (R02237, EC 6.3.2.12, 6.3.2.17). Catalysed by dihydrofolate synthase / folylpolyglutamate synthase: IE337_02280, IE337_04365, IE337_05595.
* Dihydrofolate <=> Tetrahydrofolate. Tetrahydrofolate + NAD+ <=> Dihydrofolate + NADH + H+ (R00936, EC 1.5.1.3). Catalysed by dihydrofolate reductase: IE337_05305.
* Dihydrofolate <=> Tetrahydrofolate. Tetrahydrofolate + NADP+ <=> Dihydrofolate + NADPH + H+ (R00939, EC 1.5.1.3). Catalysed by dihydrofolate reductase: IE337_05305.
* 7,8-Dihydroneopterin => 7,8-Dihydroxanthopterin. 7,8-Dihydroneopterin + Oxygen <=> 7,8-Dihydroxanthopterin + Formate + Glycolaldehyde (R11037, EC 1.13.11.81). Catalysed by 7,8-dihydroneopterin aldolase/epimerase/oxygenase: folB.
* 7,8-Dihydroneopterin <=> 7,8-Dihydromonapterin (R11073, EC 5.1.99.8). Catalysed by 7,8-dihydroneopterin aldolase/epimerase/oxygenase: folB.
* Dihydrofolate <=> Folate. Dihydrofolate + NAD+ <=> Folate + NADH + H+ (R02235, EC 1.5.1.3). Catalysed by dihydrofolate reductase: IE337_05305.
* Folate => Tetrahydrofolate. Tetrahydrofolate + 2 NAD+ <=> Folate + 2 NADH + 2 H+ (R00937, EC 1.5.1.3). Catalysed by dihydrofolate reductase: IE337_05305.
* Tetrahydrofolate <=> THF-L-glutamate. ATP + Tetrahydrofolate + L-Glutamate <=> ADP + Orthophosphate + THF-L-glutamate (R00942, EC 6.3.2.17). Catalysed by dihydrofolate synthase / folylpolyglutamate synthase: IE337_02280, IE337_04365, IE337_05595.
* Folate => Tetrahydrofolate. Tetrahydrofolate + 2 NADP+ <=> Folate + 2 NADPH + 2 H+ (R00940, EC 1.5.1.3). Catalysed by dihydrofolate reductase: IE337_05305.
* Dihydrofolate <=> Folate. Dihydrofolate + NADP+ <=> Folate + NADPH + H+ (R02236, EC 1.5.1.3). Catalysed by dihydrofolate reductase: IE337_05305.
* 7,8-Dihydrobiopterin => Tetrahydrobiopterin. Tetrahydrobiopterin + NADP+ <=> 7,8-Dihydrobiopterin + NADPH + H+ (R11765, EC 1.5.1.3). Catalysed by dihydrofolate reductase: IE337_05305.
* THF-polyglutamate <=> THF-polyglutamate. ATP + THF-polyglutamate(n) + L-Glutamate <=> ADP + Orthophosphate + THF-polyglutamate(n+1) (R04241, EC 6.3.2.17). Catalysed by dihydrofolate synthase / folylpolyglutamate synthase: IE337_02280, IE337_04365, IE337_05595.

[Compounds on the reference map, across all species]
GTP; Tetrahydrofolate; 5-Phospho-alpha-D-ribose 1-diphosphate; 4-Hydroxybenzoate; Chorismate; Glycolaldehyde; Dihydrobiopterin; Tetrahydrobiopterin; Dihydrofolate; Folate; 4-Aminobenzoate; Sepiapterin; Dihydropteroate; 5,6,7,8-Tetrahydromethanopterin; 6-(Hydroxymethyl)-7,8-dihydropterin; 2,5-Diamino-6-(5-phospho-D-ribosylamino)pyrimidin-4(3H)-one; Pyrimidodiazepine; 7,8-Dihydrobiopterin; THF-polyglutamate; 6-Pyruvoyltetrahydropterin; 6-Lactoyl-5,6,7,8-tetrahydropterin; 6-Hydroxymethyl-7,8-dihydropterin diphosphate; 7,8-Dihydroneopterin; 7,8-Dihydroneopterin 3'-triphosphate; Formamidopyrimidine nucleoside triphosphate; 2,5-Diaminopyrimidine nucleoside triphosphate; Molybdopterin; Dihydroneopterin phosphate; Neopterin; 7,8-Dihydromethanopterin; 2,5-Diamino-6-(5'-triphosphoryl-3',4'-trihydroxy-2'-oxopentyl)-amino-4-oxopyrimidine; Biopterin; THF-L-glutamate; 4-Amino-4-deoxychorismate; 4a-Hydroxytetrahydrobiopterin; 7-Cyano-7-carbaguanine; 7-Aminomethyl-7-carbaguanine; Molybdoenzyme molybdenum cofactor; Precursor Z; Tetrahydrosarcinapterin; Adenylated molybdopterin; Guanylyl molybdenum cofactor; 6-Carboxy-5,6,7,8-tetrahydropterin; 7-Carboxy-7-carbaguanine; L-threo-Tetrahydrobiopterin; 4-(beta-D-Ribofuranosyl)aniline 5'-phosphate; N-[(7,8-Dihydropterin-6-yl)methyl]-4-(beta-D-ribofuranosyl)aniline 5'-phosphate; 7,8-Dihydroneopterin 2'-phosphate; 7,8-Dihydroneopterin 2',3'-cyclic phosphate; 5,6,7,8-Tetrahydromonapterin; 7,8-Dihydromonapterin; 7,8-Dihydroxanthopterin; 7,8-Dihydromonapterin 3'-triphosphate; 4-(beta-D-Ribofuranosyl)phenol 5'-phosphate; (8S)-3',8-Cyclo-7,8-dihydroguanosine 5'-triphosphate; Cytidylyl molybdenum cofactor; Thio-molybdenum cofactor; 6-(1'-Hydroxy-2'-oxopropyl)-tetrahydropterin

[Related pathways]
* Purine metabolism; Benzoate degradation; Phenylalanine, tyrosine and tryptophan biosynthesis; One carbon pool by folate; Methane metabolism
